MapMan bin: Cell wall organisation > cutin and suberin > alkyl-hydrocinnamate biosynthesis > feruroyl-coenzyme A transferase
Species: Setaria viridis
Database: MapMan bin assignment (PLAZA 5.0)
Identifier: 21.9.2.1
Parent bin: Cell wall organisation > cutin and suberin > alkyl-hydrocinnamate biosynthesis

Genes assigned to this bin (3):
- LOC117840361 (omega-hydroxypalmitate O-feruloyl transferase)
- LOC117833829 (omega-hydroxypalmitate O-feruloyl transferase)
- LOC117857117 (omega-hydroxypalmitate O-feruloyl transferase)
